A KEGG organism pathway
Organism: Zingiber officinale (ginger) (Eukaryotes > Plants > Monocots > Ginger family)
The steps and any description are KEGG's general ones. This genome's genes are matched to them by orthology.

## Reaction sequence 1
(1) L-Ornithine <=> L-Glutamate 5-semialdehyde. L-Ornithine + 2-Oxoglutarate <=> L-Glutamate 5-semialdehyde + L-Glutamate (R00667, EC 2.6.1.13). Catalysed by ornithine--oxo-acid transaminase: 122042946, 122047459.
(2) L-Glutamate 5-semialdehyde <=> (S)-1-Pyrroline-5-carboxylate. L-Glutamate 5-semialdehyde <=> (S)-1-Pyrroline-5-carboxylate + H2O (R03314). Non-enzymatic.
(3) (S)-1-Pyrroline-5-carboxylate <=> L-Proline. L-Proline + NAD+ <=> (S)-1-Pyrroline-5-carboxylate + NADH + H+ (R01248, EC 1.5.1.2). Catalysed by pyrroline-5-carboxylate reductase: 122030852, 122033611. Alternatively: L-Proline + NADP+ <=> (S)-1-Pyrroline-5-carboxylate + NADPH + H+ (R01251, EC 1.5.1.2). Catalysed by pyrroline-5-carboxylate reductase: 122030852, 122033611.
(4) L-Proline => (S)-1-Pyrroline-5-carboxylate. L-Proline + Quinone <=> (S)-1-Pyrroline-5-carboxylate + Hydroquinone (R01253, EC 1.5.5.2). Catalysed by proline dehydrogenase: 122003541, 122008581, 122012191, 122014250, 121984352, 122000920.

## Reaction sequence 2
(1) L-Glutamate => L-Glutamyl 5-phosphate. ATP + L-Glutamate <=> ADP + L-Glutamyl 5-phosphate (R00239, EC 2.7.2.11). Catalysed by delta-1-pyrroline-5-carboxylate synthetase: 122025715, 121976196, 122021784, 121971456.
(2) L-Glutamyl 5-phosphate => L-Glutamate 5-semialdehyde. L-Glutamate 5-semialdehyde + Orthophosphate + NADP+ <=> L-Glutamyl 5-phosphate + NADPH + H+ (R03313, EC 1.2.1.41). Catalysed by delta-1-pyrroline-5-carboxylate synthetase: 122025715, 121976196, 122021784, 121971456.
(3) L-Glutamate 5-semialdehyde <=> (S)-1-Pyrroline-5-carboxylate. L-Glutamate 5-semialdehyde <=> (S)-1-Pyrroline-5-carboxylate + H2O (R03314). Non-enzymatic.
(4) (S)-1-Pyrroline-5-carboxylate <=> L-Proline. Reaction R01251 (122030852, 122033611), as in step 3 of reaction sequence 1.

## Reaction sequence 3 (genes listed for only part of it)
(1) L-Arginine => Agmatine. L-Arginine <=> Agmatine + CO2 (R00566, EC 4.1.1.19). Catalysed by arginine decarboxylase: 122009045, 121980644, 122036442, 121970858, 121984542, 121984571, 122014719, 122038364.
(2) Agmatine => Putrescine. Reaction R01157. No gene is listed for this step.
(3) New starting compound: S-Adenosyl-L-methionine => S-Adenosylmethioninamine. S-Adenosyl-L-methionine + H+ <=> S-Adenosylmethioninamine + CO2 (R00178, EC 4.1.1.50). Catalysed by S-adenosylmethionine decarboxylase: 121988480, 122017665, 122007210, 122008682, 121997362, 121983660, 122038279, 122002957.
(4) S-Adenosylmethioninamine + Putrescine => Spermidine. S-Adenosylmethioninamine + Putrescine <=> 5'-Methylthioadenosine + Spermidine (R01920, EC 2.5.1.16). Catalysed by spermidine synthase: 121991916, 121993106, 121980597, 121995822, 122010257, 121997084, 121984508, 122016491.

## Further reactions
N4-Acetylaminobutanal => 4-Acetamidobutanoate. N4-Acetylaminobutanal + NAD+ + H2O <=> 4-Acetamidobutanoate + NADH + H+ (R05050, EC 1.2.1.3). Catalysed by aldehyde dehydrogenase (NAD+): 122017739, 122005308, 122027050, 122045429, 122029435, 122049409, 121967559, 121982356, 122052791, 122001027, 121986242, 122040918; aldehyde dehydrogenase family 7 member A1: 122041536, 121988679, 122046049, 121997609.
L-Glutamate 5-semialdehyde => L-Glutamate. L-Glutamate 5-semialdehyde + NADP+ + H2O <=> L-Glutamate + NADPH + H+ (R13148, EC 1.2.1.88). Catalysed by 1-pyrroline-5-carboxylate dehydrogenase: 122011832, 122015268.
L-Arginine => L-Ornithine. L-Arginine + H2O <=> L-Ornithine + Urea (R00551, EC 3.5.3.1). Catalysed by arginase: 122017045, 122043051, 122047551, 122009418.
L-Arginine => N(omega)-Hydroxyarginine. L-Arginine + Oxygen + NADPH + H+ <=> N(omega)-Hydroxyarginine + NADP+ + H2O (R00558, EC 1.14.13.39). Catalysed by nitric oxide-associated protein 1, plant: 122042740, 122047255.
N(omega)-Hydroxyarginine => Nitric oxide. NADPH + 2 N(omega)-Hydroxyarginine + 2 Oxygen + H+ <=> NADP+ + 2 Nitric oxide + 2 L-Citrulline + 2 H2O (R00111, EC 1.14.13.39). Catalysed by nitric oxide-associated protein 1, plant: 122042740, 122047255.
4-Guanidinobutanamide => 4-Guanidinobutanoate. 4-Guanidinobutanamide + H2O <=> 4-Guanidinobutanoate + Ammonia (R03180, EC 3.5.1.4). Catalysed by amidase: 121974854, 122027255, 122029605, 122009099, 121981057, 121969728.
Agmatine => N-Carbamoylputrescine. Agmatine + H2O <=> N-Carbamoylputrescine + Ammonia (R01416, EC 3.5.3.12). Catalysed by agmatine deiminase: 122006376, 122002118.
N-Carbamoylputrescine => Putrescine. N-Carbamoylputrescine + H2O <=> Putrescine + CO2 + Ammonia (R01152, EC 3.5.1.53). Catalysed by N-carbamoylputrescine amidase: 122035749, 122053098.
4-Aminobutyraldehyde => 4-Aminobutanoate. 4-Aminobutyraldehyde + NADP+ + H2O <=> 4-Aminobutanoate + NADPH + H+ (R01986, EC 1.2.1.3). Catalysed by aldehyde dehydrogenase (NAD+): 122017739, 122005308, 122027050, 122045429, 122029435, 122049409, 121967559, 121982356, 122052791, 122001027, 121986242, 122040918; aldehyde dehydrogenase family 7 member A1: 122041536, 121988679, 122046049, 121997609.
4-Aminobutyraldehyde => 4-Aminobutanoate. 4-Aminobutyraldehyde + NAD+ + H2O <=> 4-Aminobutanoate + NADH + H+ (R02549, EC 1.2.1.3). Catalysed by aldehyde dehydrogenase (NAD+): 122017739, 122005308, 122027050, 122045429, 122029435, 122049409, 121967559, 121982356, 122052791, 122001027, 121986242, 122040918; aldehyde dehydrogenase family 7 member A1: 122041536, 121988679, 122046049, 121997609.
Spermidine => 4-Aminobutyraldehyde. Spermidine + Oxygen + H2O <=> 1,3-Diaminopropane + 4-Aminobutyraldehyde + Hydrogen peroxide (R01914, EC 1.5.3.14). Catalysed by polyamine oxidase: 121990692, 121994546, 121981272.
Spermine => Spermidine. Spermine + Oxygen + H2O <=> Spermidine + 3-Aminopropanal + Hydrogen peroxide (R09076, EC 1.5.3.16, 1.5.3.17). Catalysed by spermine oxidase: 122018555, 122022300; polyamine oxidase: 121990692, 121994546, 121981272; polyamine oxidase: 121974620, 121989686, 122034451, 121969490, 121998634.
Spermidine => Putrescine. Spermidine + Oxygen + H2O <=> Putrescine + 3-Aminopropanal + Hydrogen peroxide (R09077, EC 1.5.3.17). Catalysed by polyamine oxidase: 121974620, 121989686, 122034451, 121969490, 121998634.
L-Glutamate 5-semialdehyde => L-Glutamate. L-Glutamate 5-semialdehyde + NAD+ + H2O <=> L-Glutamate + NADH + H+ (R00245, EC 1.2.1.88). Catalysed by 1-pyrroline-5-carboxylate dehydrogenase: 122011832, 122015268.
(S)-1-Pyrroline-5-carboxylate => L-Glutamate. (S)-1-Pyrroline-5-carboxylate + NAD+ + 2 H2O <=> L-Glutamate + NADH + H+ (R00707, EC 1.2.1.88). Catalysed by 1-pyrroline-5-carboxylate dehydrogenase: 122011832, 122015268.
L-Proline => Hydroxyproline. L-Proline + 2-Oxoglutarate + Oxygen <=> Hydroxyproline + Succinate + CO2 (R01252, EC 1.14.11.2). Catalysed by prolyl 4-hydroxylase: 122056763, 121988490, 121988491, 122003968, 122042157, 121989059, 121975892, 121990478, 122006481, 122006869, 122007215, 122046691, 121982103, 121997364, 121997365, 122011742, 122051404, 121983084, 121998010, 122052274, 122036551, 122015174, 121971761, 121972055, 121985981, 122002220, 122055686, 121986864, 122002628, 122002961.
L-1-Pyrroline-3-hydroxy-5-carboxylate => Hydroxyproline. Hydroxyproline + NAD+ <=> L-1-Pyrroline-3-hydroxy-5-carboxylate + NADH + H+ (R03291, EC 1.5.1.2). Catalysed by pyrroline-5-carboxylate reductase: 122030852, 122033611.
L-1-Pyrroline-3-hydroxy-5-carboxylate => Hydroxyproline. Hydroxyproline + NADP+ <=> L-1-Pyrroline-3-hydroxy-5-carboxylate + NADPH + H+ (R03293, EC 1.5.1.2). Catalysed by pyrroline-5-carboxylate reductase: 122030852, 122033611.
L-4-Hydroxyglutamate semialdehyde => L-erythro-4-Hydroxyglutamate. L-erythro-4-Hydroxyglutamate + NADH + H+ <=> L-4-Hydroxyglutamate semialdehyde + NAD+ + H2O (R05051, EC 1.2.1.88). Catalysed by 1-pyrroline-5-carboxylate dehydrogenase: 122011832, 122015268.
L-erythro-4-Hydroxyglutamate => (4R)-4-Hydroxy-2-oxoglutarate. L-erythro-4-Hydroxyglutamate + 2-Oxoglutarate <=> (4R)-4-Hydroxy-2-oxoglutarate + L-Glutamate (R05052, EC 2.6.1.1). Catalysed by aspartate aminotransferase, chloroplastic: 122031878, 122034202; aspartate aminotransferase, cytoplasmic: 122012384, 122022673, 122016337; aspartate aminotransferase, mitochondrial: 122020417, 122024200.
L-1-Pyrroline-3-hydroxy-5-carboxylate => L-erythro-4-Hydroxyglutamate. L-1-Pyrroline-3-hydroxy-5-carboxylate + NAD+ + 2 H2O <=> L-erythro-4-Hydroxyglutamate + NADH + H+ (R04444, EC 1.2.1.88). Catalysed by 1-pyrroline-5-carboxylate dehydrogenase: 122011832, 122015268.
L-1-Pyrroline-3-hydroxy-5-carboxylate => L-erythro-4-Hydroxyglutamate. L-1-Pyrroline-3-hydroxy-5-carboxylate + NADP+ + 2 H2O <=> L-erythro-4-Hydroxyglutamate + NADPH + H+ (R04445, EC 1.2.1.88). Catalysed by 1-pyrroline-5-carboxylate dehydrogenase: 122011832, 122015268.
Peptide => L-Proline. Peptide + H2O <=> L-Proline + Peptide (R00135, EC 3.4.11.5). Catalysed by proline iminopeptidase: 122006278, 122002023, 121987077.

## Compounds on the reference map, across all species
Peptide; S-Adenosyl-L-methionine; Pyruvate; L-Glutamate; Glyoxylate; L-Arginine; L-Ornithine; Urea; Putrescine; L-Proline; Agmatine; Sarcosine; p-Coumaroyl-CoA; Creatine; Spermidine; 4-Aminobutanoate; Feruloyl-CoA; 5-Aminopentanoate; N-Carbamoylputrescine; L-Aspartate 4-semialdehyde; Nitric oxide; 4-Aminobutyraldehyde; Guanidinoacetate; Spermine; D-Proline; Creatinine; Homocarnosine; 1,3-Diaminopropane; 4-Guanidinobutanoate; N-Carbamoylsarcosine; 5-Amino-2-oxopentanoic acid; S-Adenosylmethioninamine; Hydroxyproline; L-Glutamate 5-semialdehyde; N-Acetyl-L-glutamate 5-semialdehyde; Nopaline; Phosphocreatine; N-Methylhydantoin; 4-Guanidinobutanal; N-Acetylputrescine; 4-Acetamidobutanoate; 4-Guanidinobutanamide; Phosphoguanidinoacetate; L-Glutamyl 5-phosphate; N2-Succinyl-L-arginine; Norspermidine; N2-Succinyl-L-ornithine; 1-Pyrroline-2-carboxylate; 5-Guanidino-2-oxopentanoate; (S)-1-Pyrroline-5-carboxylate; Octopine; L-1-Pyrroline-3-hydroxy-5-carboxylate; trans-3-Hydroxy-L-proline; N-Succinyl-L-glutamate; N-Succinyl-L-glutamate 5-semialdehyde; N(omega)-Hydroxyarginine; N4-Acetylaminobutanal; L-4-Hydroxyglutamate semialdehyde; L-Arginine phosphate; (4R)-4-Hydroxy-2-oxoglutarate; L-erythro-4-Hydroxyglutamate; Feruloylputrescine; gamma-L-Glutamylputrescine; gamma-Glutamyl-gamma-aminobutyraldehyde; 4-(L-gamma-Glutamylamino)butanoate; Carboxyspermidine; Carboxynorspermidine; p-Coumaroylputrescine; cis-3-Hydroxy-L-proline; N1-(3-Aminopropyl)agmatine; N1-[(S)-3-amino-3-carboxypropyl]agmatine

This pathway is Arginine and proline metabolism - Zingiber officinale (ginger).
KEGG pathway zof00330
Class: Metabolism > Amino acid metabolism

## Modules complete in this genome
Proline biosynthesis, glutamate => proline (M00015)
Proline degradation, proline => glutamate (M00970)
Proline metabolism (M00972)

## Related pathways
Citrate cycle (TCA cycle); Arginine biosynthesis; Alanine, aspartate and glutamate metabolism; Glycine, serine and threonine metabolism; Cysteine and methionine metabolism; Lysine degradation; beta-Alanine metabolism; D-Amino acid metabolism; Glutathione metabolism; Glyoxylate and dicarboxylate metabolism; Butanoate metabolism; Pantothenate and CoA biosynthesis; Tropane, piperidine and pyridine alkaloid biosynthesis
